Organism: Salvia hispanica

Inferred computationally, by protein orthology, from the curated rice pathway; names of forms and residue numbers follow that pathway's proteins.

Steps in order:

Reaction 1: shikimate-kinase
Reaction: SKM + ATP → SKMP + ADP
Takes place in: plastid stroma
Catalyst: Shikimate kinase, shikimate kinase activity (EC 2.7.1.71)
Where:
  SKM = shikimic acid
  SKMP = 3-phosphoshikimic acid
  Shikimate kinase = any of g19939, g21559, g28712
Followed by: step 2

Reaction 2: 3-phosphoshikimate 1-carboxyvinyltransferase
Reaction: SKMP + PEP → 5-enolpyruvyl-shikimate-3-phosphate + Pi
Takes place in: plastid stroma
Catalyst: Homologues of 3-phosphoshikimate 1-carboxyvinyltransferase (LOC_OS06G04280.1), 3-phosphoshikimate 1-carboxyvinyltransferase activity (EC 2.5.1.19)
Where:
  PEP = phosphonatoenolpyruvate
  5-enolpyruvyl-shikimate-3-phosphate = 5-O-(1-carboxyvinyl)-3-phosphoshikimic acid
  Homologues of 3-phosphoshikimate 1-carboxyvinyltransferase (LOC_OS06G04280.1) = any of g8737, g29512
Followed by: step 3

Reaction 3: Chorismate synthase
Reaction: 5-enolpyruvyl-shikimate-3-phosphate + Pi → CRSM
Takes place in: plastid stroma
Catalyst: g24686, chorismate synthase activity (EC 4.2.3.5)
Where:
  CRSM = chorismic acid

Reaction 4: 2-dehydro-3-deoxyphosphoheptonate aldolase
Reaction: D-erythrose-4-phosphate + H2O + PEP → 3-deoxy-D-arabino-heptulosonate-7-phosphate + Pi
Takes place in: plastid stroma
Catalyst: 3-deoxy-7-phosphoheptulonate synthase, 3-deoxy-7-phosphoheptulonate synthase activity (EC 2.5.1.54)
Where:
  3-deoxy-D-arabino-heptulosonate-7-phosphate = 7-phospho-2-dehydro-3-deoxy-D-arabino-heptonic acid
  3-deoxy-7-phosphoheptulonate synthase = any of Homologues of phospho-2-dehydro-3-deoxyheptonate aldolase (LOC_OS03G27230.1), g11902
  Homologues of phospho-2-dehydro-3-deoxyheptonate aldolase (LOC_OS03G27230.1) = any of g22412, g12828
Followed by: step 5

Reaction 5: 3-dehydroquinate synthase
Reaction: 3-deoxy-D-arabino-heptulosonate-7-phosphate → 3DHQ + Pi
Takes place in: plastid stroma
Catalyst: g26227, 3-dehydroquinate synthase activity (EC 4.2.3.4)
Where:
  3DHQ = 3-dehydroquinate

Genes (10): g11902, g12828, g19939, g21559, g22412, g24686, g26227, g28712, g29512, g8737

Name of the pathway: Chorismate biosynthesis
Plant Reactome R-SHI-1119430; GO: chorismate biosynthetic process (GO:0009423)

Part of: Amino acid biosynthesis